Glyoxylate cycle in Hymenobacter gummosus

Class: Carbohydrate metabolism. Proteins placed by automatic annotation (unreviewed entries).

Sub-pathway: (S)-malate from isocitrate
Step 2 of 2: malate synthase (EC 2.3.3.9). Genes: aceB (EJV47_10725, A0A431U3K6)
  glyoxylate + acetyl-CoA + H2O = (S)-malate + CoA + H(+) [RHEA:18181]
